Phosphatidylserine biosynthesis in Trichechus manatus latirostris

Class: Phospholipid metabolism. Proteins placed by automatic annotation (unreviewed entries).

Member: L-serine-phosphatidylethanolamine phosphatidyltransferase (EC 2.7.8.29). Genes: PTDSS2 (A0A2Y9QEM9)
  a 1,2-diacyl-sn-glycero-3-phosphoethanolamine + L-serine = a 1,2-diacyl-sn-glycero-3-phospho-L-serine + ethanolamine [RHEA:27606]
  1-octadecanoyl-2-(5Z,8Z,11Z,14Z)-eicosatetraenoyl-sn-glycero-3-phosphoethanolamine + L-serine = 1-octadecanoyl-2-(5Z,8Z,11Z,14Z)-eicosatetraenoyl-sn-glycero-3-phosphoserine + ethanolamine [RHEA:41500]
  1-octadecanoyl-2-(4Z,7Z,10Z,13Z,16Z,19Z-docosahexaenoyl)-sn-glycero-3-phosphoethanolamine + L-serine = 1-octadecanoyl-2-(4Z,7Z,10Z,13Z,16Z,19Z-docosahexaenoyl)-sn-glycero-3-phosphoserine + ethanolamine [RHEA:41492]
  1-hexadecanoyl-2-(9Z-octadecenoyl)-sn-glycero-3-phosphoethanolamine + L-serine = 1-hexadecanoyl-2-(9Z-octadecenoyl)-sn-glycero-3-phospho-L-serine + ethanolamine [RHEA:41484]
  1-(1Z-octadecenyl)-2-(4Z,7Z,10Z,13Z,16Z,19Z-docosahexaenoyl)-sn-glycero-3-phosphoethanolamine + L-serine = 1-(1Z-octadecenyl)-2-(4Z,7Z,10Z,13Z,16Z,19Z-docosahexaenoyl)-sn-glycero-3-phospho-L-serine + ethanolamine [RHEA:41496]
  1-(1Z-octadecenyl)-2-(5Z,8Z,11Z,14Z- eicosatetraenoyl)-sn-glycero-3-phosphoethanolamine + L-serine = 1-(1Z-octadecenyl)-2-(5Z,8Z,11Z,14Z-eicosatetraenoyl)-sn-glycero-3-phospho-L-serine + ethanolamine [RHEA:41604]
  1-octadecanoyl-2-(9Z-octadecenoyl)-sn-glycero-3-phosphoethanolamine + L-serine = 1-octadecanoyl-2-(9Z-octadecenoyl)-sn-glycero-3-phospho-L-serine + ethanolamine [RHEA:40795]
  1-hexadecanoyl-2-(4Z,7Z,10Z,13Z,16Z,19Z-docosahexaenoyl)-sn-glycero-3-phosphoethanolamine + L-serine = 1-hexadecanoyl-2-(4Z,7Z,10Z,13Z,16Z,19Z-docosahexaenoyl)-sn-glycero-3-phosphoserine + ethanolamine [RHEA:41488]
  1-(1Z-octadecenyl)-2-(9Z-octadecenoyl)-sn-glycero-3-phosphoethanolamine + L-serine = 1-(1Z-octadecenyl)-2-(9Z-octadecenoyl)-sn-glycero-3-phospho-L-serine + ethanolamine [RHEA:41600]
Member: L-serine-phosphatidylethanolamine phosphatidyltransferase (EC 2.7.8.29). Genes: PTDSS1 (A0A2Y9QEH7)
  a 1,2-diacyl-sn-glycero-3-phosphoethanolamine + L-serine = a 1,2-diacyl-sn-glycero-3-phospho-L-serine + ethanolamine [RHEA:27606]
  a 1,2-diacyl-sn-glycero-3-phosphocholine + L-serine = a 1,2-diacyl-sn-glycero-3-phospho-L-serine + choline [RHEA:45088]
